One subsystem of Path2Models BMID000000141780, a genome-scale metabolic model of Botryotinia fuckeliana (strain B05.10): 17 reactions and 19 genes.
The model assigns no subsystems; reactions are grouped by the KEGG pathway of their KEGG reaction, so a group may be only a fragment of its pathway. Arrows are two-way because the pipeline did not curate directions.

- H(+) + CoA + (3S)-3-hydroxy-3-methylglutaryl-CoA(5-) <=> acetoacetyl-CoA(4-) + H2O + acetyl-CoA(4-) in the intracellular. acetyl-CoA:acetoacetyl-CoA C-acetyltransferase (thioester-hydrolysing, carboxymethyl-forming) (EC 2.3.3.10, 4.1.3.5), encoded by BCIN_04g04450 [BC1G_04181] or Bcerg13 [BC1G_09652].
- CoA + acetoacetyl-CoA(4-) <=> 2 acetyl-CoA(4-) in the intracellular. Acetyl-CoA:acetyl-CoA C-acetyltransferase (EC 2.3.1.16, 2.3.1.9), encoded by BCIN_06g05400 [BC1G_02275] or Bcerg10 [BC1G_11051].
- 2 H(+) + (3S)-3-hydroxy-3-methylglutaryl-CoA(5-) + 2 NADPH <=> CoA + (R)-mevalonate + 2 NADP(+) in the intracellular. (R)-Mevalonate:NADP+ oxidoreductase (CoA acylating) (EC 1.1.1.34), encoded by BCIN_05g03150 [BC1G_01518].
- H(+) + (R)-5-phosphonatomevalonate(3-) + ADP <=> ATP + (R)-mevalonate in the intracellular. ATP:(R)-mevalonate 5-phosphotransferase (EC 2.7.1.36), encoded by Bcerg12 [BC1G_01429].
- 2 H(+) + 2 NADH(2-) + (3S)-3-hydroxy-3-methylglutaryl-CoA(5-) <=> CoA + (R)-mevalonate + 2 NAD(+) in the intracellular. (R)-Mevalonate:NAD+ oxidoreductase (CoA-acetylating) (EC 1.1.1.88), encoded by BCIN_05g03150 [BC1G_01518].
- Dimethylallyl diphosphate <=> Isopentenyl diphosphate in the intracellular. Isopentenyl-diphosphate delta3-delta2-isomerase (EC 5.3.3.2), encoded by Bcidi1 [BC1G_11480].
- H(+) + CO(2) + ADP + Isopentenyl diphosphate + phosphate <=> ATP + (R)-Mevalonate-5-diphosphate in the intracellular. ATP:(R)-5-diphosphomevalonate carboxy-lyase (adding ATP; isopentenyl-diphosphate-forming) (EC 4.1.1.33), encoded by Bcmvd1 [BC1G_14194].
- (R)-Mevalonate-5-diphosphate + ADP <=> H(+) + ATP + (R)-5-phosphonatomevalonate(3-) in the intracellular. ATP:(R)-5-phosphomevalonate phosphotransferase (EC 2.7.4.2), encoded by Bcerg8 [BC1G_07491].
- Dimethylallyl diphosphate + Isopentenyl diphosphate <=> Geranyl diphosphate + diphosphate(3-) in the intracellular. GPPSYN-RXN (EC 2.5.1.1, 2.5.1.10, 2.5.1.29), encoded by Bcpax1 [BC1G_01823] or Bcerg20 [BC1G_02940] or BCIN_14g01170 [BC1G_09058].
- Geranyl diphosphate + Isopentenyl diphosphate <=> diphosphate(3-) + Farnesyl diphosphate in the intracellular. Geranyl-diphosphate:isopentenyl-diphosphate geranyltrans-transferase (EC 2.5.1.1, 2.5.1.10, 2.5.1.29), encoded by Bcpax1 [BC1G_01823] or Bcerg20 [BC1G_02940] or BCIN_14g01170 [BC1G_09058].
- Farnesyl diphosphate + Isopentenyl diphosphate <=> diphosphate(3-) + Geranylgeranyl diphosphate in the intracellular. trans,trans-Farnesyl-diphosphate:isopentenyl-diphosphate farnesyltranstransferase (EC 2.5.1.29), encoded by Bcpax1 [BC1G_01823] or BCIN_14g01170 [BC1G_09058].
- Geranylgeranyl diphosphate + 2 Isopentenyl diphosphate <=> all-trans-Hexaprenyl diphosphate + 2 diphosphate(3-) in the intracellular. geranylgeranyl-diphosphate:isopentenyl-diphosphate transferase (adding 2 isopentenyl units) (EC 2.5.1.82), encoded by Bccoq1 [BC1G_08074].
- Farnesyl diphosphate + 3 Isopentenyl diphosphate <=> all-trans-Hexaprenyl diphosphate + 3 diphosphate(3-) in the intracellular. (2E,6E)-farnesyl-diphosphate:isopentenyl-diphosphate farnesyltranstransferase (adding 3 isopentenyl units) (EC 2.5.1.83), encoded by Bccoq1 [BC1G_08074].
- Farnesyl diphosphate + Isopentenyl diphosphate <=> diphosphate(3-) + Dehydrodolichol diphosphate in the intracellular. (2E,6E)-farnesyl-diphosphate:isopentenyl-diphosphate cistransferase (adding 10-55 isopentenyl units) (EC 2.5.1.87), encoded by Bcrer2 [BC1G_01412].
- Farnesyl diphosphate + Protein-cysteine <=> diphosphate(3-) + S-Farnesyl protein in the intracellular. farnesyl-diphosphate:protein-cysteine farnesyltransferase (EC 2.5.1.58), encoded by BCIN_05g03760 [BC1G_01430] or Bcram1 [BC1G_06118].
- H2O + S-Farnesyl protein <=> a peptide + Protein C-terminal S-farnesyl-L-cysteine in the intracellular. CAAX protease (EC 3.4.22.-, 3.4.24.84), encoded by Bcrce1 [BC1G_00681] or Bcmep [BC1G_01418].
- H2O + dioxygen + S-(2E,6E)-farnesyl-L-cysteine <=> (2E,6E)-farnesal + hydrogen peroxide + L-cysteine zwitterion in the intracellular. S-(2E,6E)-farnesyl-L-cysteine oxidase (EC 1.8.3.5, 1.8.3.6), encoded by BCIN_15g00860 [BC1G_07744].

Genes: BCIN_06g05400, Bcerg10, BCIN_04g04450, Bcerg13, Bcerg12, BCIN_05g03150, Bcidi1, Bcmvd1, Bcerg8, Bcpax1, Bcerg20, BCIN_14g01170, Bcrer2, Bccoq1, BCIN_05g03760, Bcram1, Bcrce1, Bcmep, BCIN_15g00860

Subsystem: Terpenoid backbone biosynthesis